Organism: Oceanicola granulosus HTCC2516. Proteins placed by automatic annotation (unreviewed entries).

Member: S-adenosylmethionine:tRNA ribosyltransferase-isomerase (EC 2.4.99.17). Genes: queA (OG2516_04366, Q2CD33)
  7-aminomethyl-7-carbaguanosine(34) in tRNA + S-adenosyl-L-methionine = epoxyqueuosine(34) in tRNA + adenine + L-methionine + 2 H(+) [RHEA:32155]
Member: epoxyqueuosine reductase (EC 1.17.99.6). Genes: queG (OG2516_10386, Q2CKC6)
  epoxyqueuosine(34) in tRNA + AH2 = queuosine(34) in tRNA + A + H2O [RHEA:32159]

Pathway: tRNA-queuosine biosynthesis (trna modification) in Oceanicola granulosus HTCC2516.
